Glycolysis in Thermanaerosceptrum fracticalcis

Class: Carbohydrate degradation. Proteins placed by automatic annotation (unreviewed entries).

Sub-pathway: D-glyceraldehyde 3-phosphate and glycerone phosphate from D-glucose
Step 2 of 4: glucose-6-phosphate isomerase (EC 5.3.1.9). Genes: pgi (BR63_00815, A0A7G6DYT8), BR63_12800 (A0A7G6E4V5)
  alpha-D-glucose 6-phosphate = beta-D-fructose 6-phosphate [RHEA:11816]
Step 3 of 4: diphosphate--fructose-6-phosphate 1-phosphotransferase (EC 2.7.1.90). Genes: pfp (BR63_11970, A0A7G6E4G2)
  beta-D-fructose 6-phosphate + diphosphate = beta-D-fructose 1,6-bisphosphate + phosphate + H(+) [RHEA:13613]
Step 3 of 4: 6-phosphofructokinase (EC 2.7.1.11). Genes: pfkA (BR63_15830, A0A7G6E6B0), pfkA (BR63_17540, A0A7G6E746)
  beta-D-fructose 6-phosphate + ATP = beta-D-fructose 1,6-bisphosphate + ADP + H(+) [RHEA:16109]

Sub-pathway: D-glyceraldehyde 3-phosphate from glycerone phosphate
Step 1 of 1: triose-phosphate isomerase (EC 5.3.1.1). Genes: tpiA (BR63_11400, A0A7G6E456)
  D-glyceraldehyde 3-phosphate = dihydroxyacetone phosphate [RHEA:18585]

Sub-pathway: pyruvate from D-glyceraldehyde 3-phosphate
Step 2 of 5: phosphoglycerate kinase (EC 2.7.2.3). Genes: pgk (BR63_11405, A0A7G6E457)
  (2R)-3-phosphoglycerate + ATP = (2R)-3-phospho-glyceroyl phosphate + ADP [RHEA:14801]
Step 3 of 5: phosphoglycerate mutase (2,3-diphosphoglycerate-dependent) (EC 5.4.2.11); phosphoglycerate mutase (2,3-diphosphoglycerate-independent) (EC 5.4.2.12). Genes: gpmI (BR63_11395, A0A7G6E455)
  (2R)-2-phosphoglycerate = (2R)-3-phosphoglycerate [RHEA:15901]
Step 4 of 5: phosphopyruvate hydratase (EC 4.2.1.11). Genes: eno (BR63_11390, A0A7G6E454)
  (2R)-2-phosphoglycerate = phosphoenolpyruvate + H2O [RHEA:10164]
Step 5 of 5: pyruvate kinase (EC 2.7.1.40). Genes: pyk (BR63_16210, A0A7G6E6H1)
  pyruvate + ATP = phosphoenolpyruvate + ADP + H(+) [RHEA:18157]
